Lipid metabolism > fatty acid biosynthesis > mitochondrial fatty acid synthase (mtFAS) system
Eragrostis curvula, MapMan bin assignment (PLAZA 5.0)

Identifier: 5.1.5
Parent bin: Lipid metabolism > fatty acid biosynthesis
Child terms with annotated genes: Lipid metabolism > fatty acid biosynthesis > mitochondrial fatty acid synthase (mtFAS) system > acyl carrier protein (mtACP) (4); Lipid metabolism > fatty acid biosynthesis > mitochondrial fatty acid synthase (mtFAS) system > phosphopantetheinyl transferase (mtPPT) (4); Lipid metabolism > fatty acid biosynthesis > mitochondrial fatty acid synthase (mtFAS) system > malonyl-CoA synthetase (mtMCS) (1); Lipid metabolism > fatty acid biosynthesis > mitochondrial fatty acid synthase (mtFAS) system > malonyl-CoA:ACP transacylase (MCAT) (1); Lipid metabolism > fatty acid biosynthesis > mitochondrial fatty acid synthase (mtFAS) system > hydroxyacyl-ACP dehydratase (mtHD) (2); Lipid metabolism > fatty acid biosynthesis > mitochondrial fatty acid synthase (mtFAS) system > enoyl-ACP reductase (mtER) (4)

Lipid metabolism > fatty acid biosynthesis > mitochondrial fatty acid synthase (mtFAS) system > acyl carrier protein (mtACP) (4):
EJB05_35286 EJB05_13423 EJB05_06598 EJB05_13435

Lipid metabolism > fatty acid biosynthesis > mitochondrial fatty acid synthase (mtFAS) system > phosphopantetheinyl transferase (mtPPT) (4):
EJB05_08479 EJB05_08498 EJB05_11018 EJB05_11037

Lipid metabolism > fatty acid biosynthesis > mitochondrial fatty acid synthase (mtFAS) system > malonyl-CoA synthetase (mtMCS) (1):
EJB05_16910

Lipid metabolism > fatty acid biosynthesis > mitochondrial fatty acid synthase (mtFAS) system > malonyl-CoA:ACP transacylase (MCAT) (1):
EJB05_07031

Lipid metabolism > fatty acid biosynthesis > mitochondrial fatty acid synthase (mtFAS) system > hydroxyacyl-ACP dehydratase (mtHD) (2):
EJB05_47146, EJB05_50138

Lipid metabolism > fatty acid biosynthesis > mitochondrial fatty acid synthase (mtFAS) system > enoyl-ACP reductase (mtER) (4):
EJB05_30041, EJB05_30166, EJB05_50972, EJB05_53328
